Selenocompound metabolism - Streptomyces violaceoruber
KEGG pathway svu00450
Organism: Streptomyces violaceoruber (Prokaryotes > Bacteria > Actinomycetota > Streptomyces)
The steps and any description are KEGG's general ones. This genome's genes are matched to them by orthology.
Class: Metabolism > Metabolism of other amino acids

Reactions:
- L-Selenocysteine => L-Alanine + Hydrogen selenide. L-Selenocysteine + Reduced acceptor <=> Hydrogen selenide + L-Alanine + Acceptor (R03599, EC 4.4.1.16). Catalysed by cysteine desulfurase / selenocysteine lyase: B1H20_06460.
- Selenate => Adenylyl selenate. ATP + Selenate <=> Diphosphate + Adenylyl selenate (R04929, EC 2.7.7.4). Catalysed by sulfate adenylyltransferase subunit 1: B1H20_29010, B1H20_29975; sulfate adenylyltransferase subunit 2: B1H20_29015, B1H20_29970.
- Se-Methyl-L-selenocysteine => Methaneselenol. Se-Methyl-L-selenocysteine + H2O <=> Pyruvate + Ammonia + Methaneselenol (R09366, EC 4.4.1.1). Catalysed by cystathionine gamma-lyase: B1H20_17360.
- L-Selenocysteine => L-Selenocystathionine. O-Phosphorylhomoserine + L-Selenocysteine <=> L-Selenocystathionine + Orthophosphate (R04944, EC 2.5.1.48). Catalysed by cystathionine gamma-synthase: B1H20_23085.
- L-Selenocystathionine => Selenohomocysteine. L-Selenocystathionine + H2O <=> Selenohomocysteine + Ammonia + Pyruvate (R04941, EC 4.4.1.13). Catalysed by cysteine-S-conjugate beta-lyase: B1H20_15640.
- Selenohomocysteine => L-Selenomethionine. Selenohomocysteine + 5-Methyltetrahydropteroyltri-L-glutamate <=> L-Selenomethionine + Tetrahydropteroyltri-L-glutamate (R09365, EC 2.1.1.13, 2.1.1.14). Catalysed by 5-methyltetrahydrofolate--homocysteine methyltransferase: B1H20_05235; 5-methyltetrahydropteroyltriglutamate--homocysteine methyltransferase: B1H20_30135.
- L-Selenomethionine => Methaneselenol. L-Selenomethionine + H2O <=> Methaneselenol + Ammonia + 2-Oxobutanoate (R04770, EC 4.4.1.1, 4.4.1.11). Catalysed by cystathionine gamma-lyase: B1H20_17360; methionine-gamma-lyase: B1H20_03230.
- L-Selenomethionine => Selenomethionyl-tRNA(Met). ATP + L-Selenomethionine + tRNA(Met) <=> AMP + Diphosphate + Selenomethionyl-tRNA(Met) (R04773, EC 6.1.1.10). Catalysed by methionyl-tRNA synthetase: B1H20_15310, B1H20_16305.
- L-Selenocysteine => L-Selenocystathionine. O-Succinyl-L-homoserine + L-Selenocysteine <=> L-Selenocystathionine + Succinate (R04946, EC 2.5.1.48). Catalysed by cystathionine gamma-synthase: B1H20_23085.
- Selenite => Hydrogen selenide. Hydrogen selenide + 3 NADP+ + 3 H2O <=> Selenite + 3 NADPH + 5 H+ (R03596, EC 1.8.1.9). Catalysed by thioredoxin reductase (NADPH): B1H20_17215.
- Methylselenic acid => Methaneselenol. 2 NADPH + 2 H+ + Methylselenic acid <=> 2 NADP+ + 2 H2O + Methaneselenol (R09372, EC 1.8.1.9). Catalysed by thioredoxin reductase (NADPH): B1H20_17215.
